# Rrp1b
Organism: Rattus norvegicus (translated from human by orthology)
Identifier: D3ZY39

Regulation collected from pathway and interaction resources:
1. Myc (Myc proto-oncogene protein) activates Rrp1b [SPIKE; PMID 17093053]
2. Binding partners, no direction known: A6IW03 [HPRD, SPIKE; PMID 15231747, 17145710]; Ppp1ca [HINT, IntAct; PMID 10637318, 19389623, 20926688, 29764992, 36450254]; Ppp1cc [HINT, IntAct, Lit-BM-17; PMID 20926688, 23080069, 24366813, 28330616, 33961781, 26186194]; Rpl5 [HINT, IntAct; PMID 20926688, 35271311]; Srsf1 [HINT, IntAct; PMID 20926688, 23604122]